Glutathione metabolism - Rhodovastum atsumiense
KEGG pathway rap00480
Organism: Rhodovastum atsumiense (Prokaryotes > Bacteria > Alphaproteobacteria > Rhodovastum)
The steps and any description are KEGG's general ones. This genome's genes are matched to them by orthology.
Class: Metabolism > Metabolism of other amino acids

Glutathione biosynthesis, glutamate => glutathione (module M00118, complete in this genome)
Step 1: L-Glutamate => gamma-L-Glutamyl-L-cysteine. ATP + L-Glutamate + L-Cysteine <=> ADP + Orthophosphate + gamma-L-Glutamyl-L-cysteine (R00894, EC 6.3.2.2). Catalysed by glutamate---cysteine ligase: RHOA_1644; glutamate---cysteine ligase / carboxylate-amine ligase: RHOA_2570.
Step 2: gamma-L-Glutamyl-L-cysteine => Glutathione. ATP + gamma-L-Glutamyl-L-cysteine + Glycine <=> ADP + Orthophosphate + Glutathione (R00497, EC 6.3.2.3). Catalysed by glutathione synthase: gshb (RHOA_2024).

Further reactions
  5-Oxoproline => L-Glutamate. ATP + 5-Oxoproline + 2 H2O <=> ADP + Orthophosphate + L-Glutamate (R00251, EC 3.5.2.9). Catalysed by 5-oxoprolinase (ATP-hydrolysing): RHOA_0877.
  NADPH + Glutathione disulfide => NADP+ + Glutathione. 2 Glutathione + NADP+ <=> Glutathione disulfide + NADPH + H+ (R00115, EC 1.8.1.7). Catalysed by glutathione reductase (NADPH): gor (RHOA_0823).
  Glutathione => Glutathione disulfide. Hydrogen peroxide + 2 Glutathione <=> Glutathione disulfide + 2 H2O (R00274, EC 1.11.1.9). Catalysed by glutathione peroxidase: gpx (RHOA_3588).
  Glutathione => Cys-Gly + L-Glutamate. Glutathione + H2O <=> Cys-Gly + L-Glutamate (R00494, EC 3.4.19.13). Catalysed by gamma-glutamyltranspeptidase / glutathione hydrolase: RHOA_1617, RHOA_5053, RHOA_5054, RHOA_5302, RHOA_5378, RHOA_5526, RHOA_5773.
  Cys-Gly => Glycine + L-Cysteine. Cys-Gly + H2O <=> L-Cysteine + Glycine (R00899, EC 3.4.11.1, 3.4.11.2). Catalysed by leucyl aminopeptidase: RHOA_0983, pepA (RHOA_5368), pepA (RHOA_5369); aminopeptidase N: pepN (RHOA_0958).
  Glutathione + L-Amino acid => (5-L-Glutamyl)-L-amino acid + Cys-Gly. Glutathione + L-Amino acid <=> Cys-Gly + (5-L-Glutamyl)-L-amino acid (R01262, EC 2.3.2.2). Catalysed by gamma-glutamyltranspeptidase / glutathione hydrolase: RHOA_1617, RHOA_5053, RHOA_5054, RHOA_5302, RHOA_5378, RHOA_5526, RHOA_5773.
  RX + Glutathione => R-S-Glutathione. RX + Glutathione <=> Halide + R-S-Glutathione (R03522, EC 2.5.1.18). Catalysed by glutathione S-transferase: RHOA_1579, RHOA_2619, RHOA_3465, RHOA_3541, RHOA_4123, gstA (RHOA_4210), fzlA (RHOA_5974).
  R-S-Glutathione => R-S-Cysteinylglycine + L-Glutamate. R-S-Glutathione + H2O <=> R-S-Cysteinylglycine + L-Glutamate (R03916, EC 2.3.2.2). Catalysed by gamma-glutamyltranspeptidase / glutathione hydrolase: RHOA_1617, RHOA_5053, RHOA_5054, RHOA_5302, RHOA_5378, RHOA_5526, RHOA_5773.
  R-S-Cysteinylglycine => S-Substituted L-cysteine + Glycine. R-S-Cysteinylglycine + H2O <=> S-Substituted L-cysteine + Glycine (R04951, EC 3.4.11.1, 3.4.11.2). Catalysed by leucyl aminopeptidase: RHOA_0983, pepA; aminopeptidase N: pepN.
  Glutathione <=> Cys-Gly + 5-Oxoproline (R11861, EC 4.3.2.7). Catalysed by glutathione-specific gamma-glutamylcyclotransferase: RHOA_5961.
  Glutathione => Glutathione disulfide. 2 Glutathione + ROOH <=> Glutathione disulfide + H2O + ROH (R12578, EC 1.11.1.27). Catalysed by glutaredoxin/glutathione-dependent peroxiredoxin: RHOA_1673.
  NADP+ => NADPH. Isocitrate + NADP+ <=> 2-Oxoglutarate + CO2 + NADPH + H+ (R00267, EC 1.1.1.42). Catalysed by isocitrate dehydrogenase: icd (RHOA_3111).
  NADP+ => NADPH. 6-Phospho-D-gluconate + NADP+ <=> D-Ribulose 5-phosphate + CO2 + NADPH + H+ (R01528, EC 1.1.1.44). Catalysed by 6-phosphogluconate dehydrogenase: RHOA_1320, RHOA_2115.
  NADP+ => NADPH. beta-D-Glucose 6-phosphate + NADP+ <=> D-Glucono-1,5-lactone 6-phosphate + NADPH + H+ (R02736, EC 1.1.1.363, 1.1.1.49). Catalysed by glucose-6-phosphate 1-dehydrogenase: zwf (RHOA_0585), zwf (RHOA_1319), zwf (RHOA_5048).
  L-Ornithine => Putrescine. L-Ornithine <=> Putrescine + CO2 (R00670, EC 4.1.1.17). Catalysed by ornithine decarboxylase: RHOA_0835, RHOA_1753, speF (RHOA_5139).
  Putrescine => Spermidine. S-Adenosylmethioninamine + Putrescine <=> 5'-Methylthioadenosine + Spermidine (R01920, EC 2.5.1.16). Catalysed by spermidine synthase: speE (RHOA_0603), RHOA_3239.
  Cadaverine => Aminopropylcadaverine. S-Adenosylmethioninamine + Cadaverine <=> 5'-Methylthioadenosine + Aminopropylcadaverine (R08359, EC 2.5.1.16). Catalysed by spermidine synthase: speE, RHOA_3239.

Compounds on the reference map, across all species
NADPH; NADP+; Acetyl-CoA; L-Glutamate; Glycine; Glutathione; Ascorbate; L-Ornithine; L-Cysteine; Glutathione disulfide; Putrescine; L-Amino acid; Spermidine; gamma-L-Glutamyl-L-cysteine; Spermine; RX; Cys-Gly; Cadaverine; 5-Oxoproline; Trypanothione; R-S-Glutathione; Trypanothione disulfide; Bis-gamma-glutamylcystine; (5-L-Glutamyl)-L-amino acid; Dehydroascorbate; S-Substituted L-cysteine; S-Substituted N-acetyl-L-cysteine; R-S-Cysteinylglycine; Glutathionylspermidine; Glutathionylspermine; Bis(glutathionyl)spermine; Bis(glutathionyl)spermine disulfide; Aminopropylcadaverine; Glutathionylaminopropylcadaverine; Homotrypanothione; Homotrypanothione disulfide; Tryparedoxin; Tryparedoxin disulfide

Modules complete in this genome
  Glutathione biosynthesis, glutamate => glutathione (M00118)

Related pathways
  Arginine biosynthesis; Alanine, aspartate and glutamate metabolism; Cysteine and methionine metabolism; Taurine and hypotaurine metabolism; Cyanoamino acid metabolism
